Chorismate biosynthesis in Acidovorax soli

Class: Metabolic intermediate biosynthesis. Proteins placed by automatic annotation (unreviewed entries).

Sub-pathway: chorismate from D-erythrose 4-phosphate and phosphoenolpyruvate
Step 1 of 7: 3-deoxy-7-phosphoheptulonate synthase (EC 2.5.1.54). Genes: SAMN05421875_102260 (A0A1H3WIH7), SAMN05421875_10431 (A0A1H3XN93), HNP48_000459 (A0A7X0P9I4), HNP48_002558 (A0A7X0PDM7)
  D-erythrose 4-phosphate + phosphoenolpyruvate + H2O = 7-phospho-2-dehydro-3-deoxy-D-arabino-heptonate + phosphate [RHEA:14717]
Step 2 of 7: 3-dehydroquinate synthase (EC 4.2.3.4). Genes: aroB (SAMN05421875_12748, A0A1H4DSI2), aroB (HNP48_003758, A0A7X0PFM5)
  7-phospho-2-dehydro-3-deoxy-D-arabino-heptonate = 3-dehydroquinate + phosphate [RHEA:21968]
Step 3 of 7: 3-dehydroquinate dehydratase (EC 4.2.1.10). Genes: aroQ (SAMN05421875_1073, A0A1H3Z594), aroQ (HNP48_005342, A0A7X0PJ05), aroQ (HNP48_007024, A0A7X0PLT8)
  3-dehydroquinate = 3-dehydroshikimate + H2O [RHEA:21096]
Step 4 of 7: shikimate dehydrogenase (NADP(+)) (EC 1.1.1.25). Genes: aroE (SAMN05421875_102274, A0A1H3WJG2), aroE (HNP48_000706, A0A7X0P9Z5), aroE (HNP48_002547, A0A7X0U9T5)
  shikimate + NADP(+) = 3-dehydroshikimate + NADPH + H(+) [RHEA:17737]
Step 5 of 7: shikimate kinase (EC 2.7.1.71). Genes: aroK (SAMN05421875_104209, A0A1H3XZ55), aroK (HNP48_000235, A0A7X0P9N7), aroK (HNP48_002513, A0A7X0PDJ8)
  shikimate + ATP = 3-phosphoshikimate + ADP + H(+) [RHEA:13121]
Step 6 of 7: 3-phosphoshikimate 1-carboxyvinyltransferase (EC 2.5.1.19). Genes: aroA (SAMN05421875_10939, A0A1H4A0T3), aroA (HNP48_005296, A0A7X0PIK3)
  3-phosphoshikimate + phosphoenolpyruvate = 5-O-(1-carboxyvinyl)-3-phosphoshikimate + phosphate [RHEA:21256]
Step 7 of 7: chorismate synthase (EC 4.2.3.5). Genes: aroC (SAMN05421875_12914, A0A1H4DZ30), aroC (HNP48_007050, A0A7X0PLW6)
  5-O-(1-carboxyvinyl)-3-phosphoshikimate = chorismate + phosphate [RHEA:21020]
